AGORA2 Bacteroides clarus ERR2221286: Pyrimidine synthesis
Organism: Bacteroides clarus ERR2221286
12 reactions and 19 genes.

- 2 ATP + L-glutamine + Water + Bicarbonate => 2 ADP + Carbamoyl phosphate + L-glutamate + 2 proton + hydrogenphosphate in the cytosol. Carbamoyl-Phosphate Synthase (Glutamine-Hydrolysing) (EC 6.3.5.5), encoded by (ERR2221286.contigs.RAST.CDS.3018 or ERR2221286.contigs.RAST.CDS.1317) and ERR2221286.contigs.RAST.CDS.1316.
- L-aspartate + Carbamoyl phosphate => N-Carbamoyl-L-aspartate + proton + hydrogenphosphate in the cytosol. aspartate carbamoyltransferase (EC 2.1.3.2), encoded by ERR2221286.contigs.RAST.CDS.2263 or ERR2221286.contigs.RAST.CDS.2262.
- (S)-dihydroorotate + Water <=> N-Carbamoyl-L-aspartate + proton in the cytosol. Dihydroorotase (EC 3.5.2.3), encoded by ERR2221286.contigs.RAST.CDS.1705.
- ATP + L-glutamine + Water + UTP => ADP + CTP + L-glutamate + 2 proton + hydrogenphosphate in the cytosol. CTP Synthase (Glutamine) (EC 6.3.4.2), encoded by ERR2221286.contigs.RAST.CDS.2231.
- (S)-dihydroorotate + Ubiquinone-8 => Orotate + Ubiquinol-8 in the cytosol. dihydoorotic acid dehydrogenase (quinone8) (EC 1.3.5.2), encoded by ERR2221286.contigs.RAST.CDS.860 and ERR2221286.contigs.RAST.CDS.859.
- Orotate + 5-Phospho-alpha-D-ribose 1-diphosphate => Orotidine 5-phosphate + Diphosphate in the cytosol. Orotidine-5-phosphate pyrophosphate phosphoribosyltransferase (EC 2.4.2.10), encoded by ERR2221286.contigs.RAST.CDS.206.
- proton + Orotidine 5-phosphate => Carbon dioxide + UMP in the cytosol. Orotidine-5-Phosphate Decarboxylase (EC 4.1.1.23), encoded by ERR2221286.contigs.RAST.CDS.2874.
- (S)-dihydroorotate + Menaquinone 8 => Menaquinol 8 + Orotate in the cytosol. dihydroorotic acid (menaquinone-8) (EC 1.3.5.2), encoded by ERR2221286.contigs.RAST.CDS.860 and ERR2221286.contigs.RAST.CDS.859.
- ATP + Uridine => ADP + proton + UMP in the cytosol. Uridine Kinase (ATP:Uridine) (EC 2.7.1.213, 2.7.1.48), encoded by ERR2221286.contigs.RAST.CDS.107 or ERR2221286.contigs.RAST.CDS.3286.
- GTP + Uridine => GDP + proton + UMP in the cytosol. uridine kinase (GTP:Uridine) (EC 2.7.1.48), encoded by ERR2221286.contigs.RAST.CDS.107 or ERR2221286.contigs.RAST.CDS.3286.
- ITP(3-) + Uridine => proton + IDP(3-) + UMP in the cytosol. uridine kinase (ITP:Uridine) (EC 2.7.1.48), encoded by ERR2221286.contigs.RAST.CDS.3286 or ERR2221286.contigs.RAST.CDS.107.
- alpha-D-Ribose 5-phosphate + uracil <=> Water + Pseudouridine 5-phosphate in the cytosol. yUMP synthetase (EC 4.2.1.70), encoded by (ERR2221286.contigs.RAST.CDS.2854 and ERR2221286.contigs.RAST.CDS.3108) or (ERR2221286.contigs.RAST.CDS.368 and ERR2221286.contigs.RAST.CDS.3014 and unknown gene and ERR2221286.contigs.RAST.CDS.482 and ERR2221286.contigs.RAST.CDS.2174 and unknown gene).

Genes: ERR2221286.contigs.RAST.CDS.2263, ERR2221286.contigs.RAST.CDS.2262, ERR2221286.contigs.RAST.CDS.3018, ERR2221286.contigs.RAST.CDS.1317, ERR2221286.contigs.RAST.CDS.1316, ERR2221286.contigs.RAST.CDS.2231, ERR2221286.contigs.RAST.CDS.860, ERR2221286.contigs.RAST.CDS.859, ERR2221286.contigs.RAST.CDS.1705, ERR2221286.contigs.RAST.CDS.2874, ERR2221286.contigs.RAST.CDS.206, ERR2221286.contigs.RAST.CDS.107, ERR2221286.contigs.RAST.CDS.3286, ERR2221286.contigs.RAST.CDS.2854, ERR2221286.contigs.RAST.CDS.3108, ERR2221286.contigs.RAST.CDS.368, ERR2221286.contigs.RAST.CDS.3014, ERR2221286.contigs.RAST.CDS.482, ERR2221286.contigs.RAST.CDS.2174